AGORA2 Enterococcus faecium ERR2221310: Urea cycle
Organism: Enterococcus faecium ERR2221310
3 reactions and 2 genes.

- N(2)-acetyl-L-ornithine + H2O <-> Acetate + Ornithine in the cytosol. Acetylornithine deacetylase, reversible (EC 3.5.1.14, 3.5.1.16), encoded by ERR2221310.contigs.RAST.CDS.1518.
- Carbamoyl phosphate + Ornithine <-> L-citrulline + H+ + phosphate in the cytosol. ornithine carbamoyltransferase (EC 2.1.3.3), encoded by ERR2221310.contigs.RAST.CDS.2380.
- L-Glutamate 5-semialdehyde -> 1-Pyrroline-5-carboxylate + H2O + H+ in the cytosol. L-Glutamate 5-Semialdehyde Dehydratase (Spontaneous), no gene assigned.